# IFNW1
Organism: Callithrix jacchus

Receptors in cell-cell communication lists:
IFNAR1: listed by ConnectomeDB2025; inferred from the human pair; PMID 17174979, 1834641
IFNAR2: listed by ConnectomeDB2025; inferred from the human pair; PMID 17174979, 21854986